# Carbohydrate metabolism > nucleotide sugar biosynthesis > UDP-N-acetylglucosamine biosynthesis > salvage biosynthesis

Organism: Asparagus officinalis
Source: MapMan bin assignment (PLAZA 5.0)

Carbohydrate metabolism > nucleotide sugar biosynthesis > UDP-N-acetylglucosamine biosynthesis > salvage biosynthesis > N-acetylglucosamine kinase (3):
evm.TU.AsparagusV1_06.18.V1.1, evm.TU.AsparagusV1_06.1927.V1.1, evm.TU.AsparagusV1_08.2957.V1.1

Identifier: 3.13.9.2
Parent bin: Carbohydrate metabolism > nucleotide sugar biosynthesis > UDP-N-acetylglucosamine biosynthesis
Child terms with annotated genes: Carbohydrate metabolism > nucleotide sugar biosynthesis > UDP-N-acetylglucosamine biosynthesis > salvage biosynthesis > N-acetylglucosamine kinase (3)
